A KEGG organism pathway
Organism: Eutypa lata (Eukaryotes > Fungi > Ascomycetes > Sordariomycetes)
Derived from the reference map by orthology, which does not show that the pathway is active here.
Only part of this genome's gene assignments is listed here.

Reaction sequence 1 (genes listed for only part of it):
Step 1: GTP => 2,5-Diamino-6-(5-phospho-D-ribosylamino)pyrimidin-4(3H)-one. GTP + 4 H2O <=> Formate + 2,5-Diamino-6-(5-phospho-D-ribosylamino)pyrimidin-4(3H)-one + 2 Orthophosphate (R00425, EC 3.5.4.25). Catalysed by GTP cyclohydrolase II: UCREL1_9019.
Step 2: 2,5-Diamino-6-(5-phospho-D-ribosylamino)pyrimidin-4(3H)-one => 2,5-Diamino-6-(5-phospho-D-ribitylamino)pyrimidin-4(3H)-one. 2,5-Diamino-6-(5-phospho-D-ribosylamino)pyrimidin-4(3H)-one + NADH + H+ <=> 2,5-Diamino-6-(5-phospho-D-ribitylamino)pyrimidin-4(3H)-one + NAD+ (R09375, EC 1.1.1.302). Catalysed by 2,5-diamino-6-(ribosylamino)-4(3H)-pyrimidinone 5'-phosphate reductase: UCREL1_4492. Alternatively: 2,5-Diamino-6-(5-phospho-D-ribosylamino)pyrimidin-4(3H)-one + NADPH + H+ <=> 2,5-Diamino-6-(5-phospho-D-ribitylamino)pyrimidin-4(3H)-one + NADP+ (R09376, EC 1.1.1.302). Catalysed by 2,5-diamino-6-(ribosylamino)-4(3H)-pyrimidinone 5'-phosphate reductase: UCREL1_4492.
Step 3: 2,5-Diamino-6-(5-phospho-D-ribitylamino)pyrimidin-4(3H)-one => 5-Amino-6-(5'-phospho-D-ribitylamino)uracil. Reaction R09377.
Step 4: 5-Amino-6-(5'-phospho-D-ribitylamino)uracil => 5-Amino-6-(1-D-ribitylamino)uracil. Reaction R07280.
Step 5: New starting compound: D-Ribulose 5-phosphate => L-3,4-Dihydroxybutan-2-one 4-phosphate. D-Ribulose 5-phosphate <=> L-3,4-Dihydroxybutan-2-one 4-phosphate + Formate (R07281, EC 4.1.99.12). Catalysed by 3,4-dihydroxy 2-butanone 4-phosphate synthase: UCREL1_1531.
Step 6: 5-Amino-6-(1-D-ribitylamino)uracil + L-3,4-Dihydroxybutan-2-one 4-phosphate => 6,7-Dimethyl-8-(D-ribityl)lumazine. 5-Amino-6-(1-D-ribitylamino)uracil + L-3,4-Dihydroxybutan-2-one 4-phosphate <=> 6,7-Dimethyl-8-(D-ribityl)lumazine + 2 H2O + Orthophosphate (R04457, EC 2.5.1.78). Catalysed by 6,7-dimethyl-8-ribityllumazine synthase: UCREL1_5363.
Step 7: 6,7-Dimethyl-8-(D-ribityl)lumazine => Riboflavin. 2 6,7-Dimethyl-8-(D-ribityl)lumazine <=> Riboflavin + 5-Amino-6-(1-D-ribitylamino)uracil (R00066, EC 2.5.1.9). Catalysed by riboflavin synthase: UCREL1_1713.
Step 8: Riboflavin => FMN. ATP + Riboflavin <=> ADP + FMN (R00549, EC 2.7.1.26). Catalysed by riboflavin kinase: UCREL1_7448.
Step 9: FMN => FAD. ATP + FMN <=> Diphosphate + FAD (R00161, EC 2.7.7.2). Catalysed by FAD synthetase: UCREL1_11586.

Further reactions:
* FMN => Riboflavin. FMN + H2O <=> Riboflavin + Orthophosphate (R00548, EC 3.1.3.2). Catalysed by acid phosphatase: UCREL1_1577, UCREL1_330, UCREL1_3511, UCREL1_5680; low molecular weight phosphotyrosine protein phosphatase: UCREL1_728.
* Dimethylallyl phosphate + Reduced FMN => Prenylated FMNH2. Dimethylallyl phosphate + Reduced FMN <=> Prenylated FMNH2 + Orthophosphate (R11225, EC 2.5.1.129). Catalysed by flavin prenyltransferase: UCREL1_1237.
* Dimethylallyl diphosphate => Dimethylallyl phosphate. Dimethylallyl diphosphate + H2O <=> Dimethylallyl phosphate + Orthophosphate (R12896, EC 3.6.1.-). Catalysed by ADP-ribose diphosphatase: UCREL1_5657, UCREL1_9386.

This pathway is Riboflavin metabolism - Eutypa lata.
KEGG pathway ela00740
Class: Metabolism > Metabolism of cofactors and vitamins
